A KEGG organism pathway
Organism: Sphingobacterium sp. DR205 (Prokaryotes > Bacteria > Bacteroidota > Sphingobacterium)
Derived from the reference map by orthology, which does not show that the pathway is active here.

[Reaction sequence 1]
1) Phosphatidate => CDP-diacylglycerol. CTP + Phosphatidate <=> Diphosphate + CDP-diacylglycerol (R01799, EC 2.7.7.41). Catalysed by phosphatidate cytidylyltransferase: G6053_02515, G6053_11145, G6053_30445.
2) CDP-diacylglycerol => Phosphatidylserine. CDP-diacylglycerol + L-Serine <=> CMP + Phosphatidylserine (R01800, EC 2.7.8.8). Catalysed by CDP-diacylglycerol---serine O-phosphatidyltransferase: pssA (G6053_21090).
3) Phosphatidylserine => Phosphatidylethanolamine. Phosphatidylserine <=> Phosphatidylethanolamine + CO2 (R02055, EC 4.1.1.65). Catalysed by phosphatidylserine decarboxylase: G6053_30020.

[Further reactions]
* Phosphatidylcholine => Choline phosphate + 1,2-Diacyl-sn-glycerol. Phosphatidylcholine + H2O <=> 1,2-Diacyl-sn-glycerol + Choline phosphate (R01312, EC 3.1.4.3). Catalysed by phospholipase C: G6053_01875, G6053_04315, G6053_25520.
* sn-Glycero-3-phosphocholine => sn-Glycerol 3-phosphate + Choline. sn-Glycero-3-phosphocholine + H2O <=> Choline + sn-Glycerol 3-phosphate (R01030, EC 3.1.4.46). Catalysed by glycerophosphoryl diester phosphodiesterase: G6053_03820, G6053_12200, G6053_18030, G6053_24320, G6053_24485, G6053_28205.
* sn-Glycerol 3-phosphate <=> Glycerone phosphate. sn-Glycerol 3-phosphate + NAD+ <=> Glycerone phosphate + NADH + H+ (R00842, EC 1.1.1.94). Catalysed by glycerol-3-phosphate dehydrogenase (NAD(P)+): G6053_16305, G6053_17975.
* 1-Acyl-sn-glycerol 3-phosphate => Phosphatidate. Phosphatidate + CoA <=> 1-Acyl-sn-glycerol 3-phosphate + Acyl-CoA (R02241, EC 2.3.1.51). Catalysed by 1-acyl-sn-glycerol-3-phosphate acyltransferase: G6053_02980, G6053_04355.
* sn-Glycerol 3-phosphate <=> Glycerone phosphate. sn-Glycerol 3-phosphate + NADP+ <=> Glycerone phosphate + NADPH + H+ (R00844, EC 1.1.1.94). Catalysed by glycerol-3-phosphate dehydrogenase (NAD(P)+): G6053_16305, G6053_17975.
* sn-Glycerol 3-phosphate <=> Glycerone phosphate. sn-Glycerol 3-phosphate + FAD <=> Glycerone phosphate + FADH2 (R00848, EC 1.1.5.3). Catalysed by glycerol-3-phosphate dehydrogenase: G6053_20870.
* sn-Glycerol 3-phosphate => CDP-glycerol. CTP + sn-Glycerol 3-phosphate <=> Diphosphate + CDP-glycerol (R00856, EC 2.7.7.39). Catalysed by glycerol-3-phosphate cytidylyltransferase: G6053_00920, G6053_00925, G6053_14410, G6053_14415.
* CDP-glycerol => sn-Glycerol 3-phosphate. CDP-glycerol + H2O <=> CMP + sn-Glycerol 3-phosphate (R00855, EC 3.6.1.16). Catalysed by manganese-dependent ADP-ribose/CDP-alcohol diphosphatase: G6053_15520.
* sn-Glycerol 3-phosphate => 1-Acyl-sn-glycerol 3-phosphate. Acyl phosphate + sn-Glycerol 3-phosphate <=> 1-Acyl-sn-glycerol 3-phosphate + Orthophosphate (R12241, EC 2.3.1.275). Catalysed by acyl phosphate:glycerol-3-phosphate acyltransferase: plsY (G6053_06325).
* Phosphatidylethanolamine => Ethanolamine phosphate + 1,2-Diacyl-sn-glycerol. Phosphatidylethanolamine + H2O <=> 1,2-Diacyl-sn-glycerol + Ethanolamine phosphate (R02052, EC 3.1.4.3). Catalysed by phospholipase C: G6053_01875, G6053_04315, G6053_25520.
* sn-Glycero-3-phosphoethanolamine => Ethanolamine + sn-Glycerol 3-phosphate. sn-Glycero-3-phosphoethanolamine + H2O <=> Ethanolamine + sn-Glycerol 3-phosphate (R01470, EC 3.1.4.46). Catalysed by glycerophosphoryl diester phosphodiesterase: G6053_03820, G6053_12200, G6053_18030, G6053_24320, G6053_24485, G6053_28205.
* Phosphatidylglycerol => 1,2-Diacyl-sn-glycerol + 1,2-Diacyl-sn-glycerol. Phosphatidylglycerol + H2O <=> 1,2-Diacyl-sn-glycerol + sn-Glycerol 3-phosphate (R02027, EC 3.1.4.3). Catalysed by phospholipase C: G6053_01875, G6053_04315, G6053_25520.
* CDP-diacylglycerol + Phosphatidylglycerol => Cardiolipin. Phosphatidylglycerol + CDP-diacylglycerol <=> Cardiolipin + CMP (R02030, EC 2.7.8.41). Catalysed by cardiolipin synthase (CMP-forming): G6053_11150.
* Phosphatidylglycerol => Cardiolipin. 2 Phosphatidylglycerol <=> Cardiolipin + Glycerol (R07390, EC 2.7.8.-). Catalysed by cardiolipin synthase A/B: cls (G6053_21145).

Name of this pathway: Glycerophospholipid metabolism - Sphingobacterium sp. DR205
KEGG pathway spdr00564
Class: Metabolism > Lipid metabolism

[Modules complete in this genome]
* Phosphatidylethanolamine (PE) biosynthesis, PA => PS => PE (M00093)
